Organism: Rattus norvegicus (translated from human by orthology)

Regulation collected from pathway and interaction resources:
1. A0A0G2JSI8 regulates transcription of [this gene product] [HTRIdb; PMID 20610535]
2. Foxp3 regulates transcription of [this gene product] [HTRIdb; PMID 20554955]
3. Binding partners, no direction known: A0A8I6GC30 [HuRI, IntAct; PMID 31515488, 32296183]; A6HP44 [HuRI, IntAct; PMID 25416956, 31515488]; Hgs [HuRI, IntAct; PMID 25416956, 32296183]; Magea10 [HuRI, IntAct; PMID 31515488, 32296183]; P4hb [HINT, HPRD; PMID 14500733, 33961781, 12874193]; Zbtb7b [HINT, HuRI; PMID 33961781]; Zc3h12a [HuRI, IntAct; PMID 25416956, 32296183]

Target: P4ha3
Identifier: F1LQ79